Organism: Streptomyces cadmiisoli. Proteins placed by automatic annotation (unreviewed entries).

Sub-pathway: GMP from XMP (L-Gln route)
Step 1 of 1: GMP synthase (glutamine-hydrolyzing) (EC 6.3.5.2). Genes: guaA (DN051_16470, A0A2Z4IZL8)
  XMP + L-glutamine + ATP + H2O = GMP + L-glutamate + AMP + diphosphate + 2 H(+) [RHEA:11680]

Pathway: GMP biosynthesis (purine metabolism) in Streptomyces cadmiisoli.
